Phytohormone action > cytokinin > perception and signal transduction > signalling pathway activator (CKI1)
Davidia involucrata, MapMan bin assignment (PLAZA 5.0)

Identifier: 11.4.2.3
Parent bin: Phytohormone action > cytokinin > perception and signal transduction

Genes assigned to this bin (1):
- Dinv30878
